Target: TMEM167A
Organism: Homo sapiens
Evidence: text mining, prediction, high-throughput screens or automatic expansion of pathway diagrams; not curated as such by hand
Identifier: Q8TBQ9
Protein name: Protein kish-A

Text-mined or predicted regulation:
- E2F4 (Transcription factor E2F4) regulates transcription of TMEM167A [HTRIdb, PAZAR, DoRothEA confidence D; PMID 17531812]
- Transcription factors without a cited paper, each regulates transcription of TMEM167A: CEBPA, ESR1, FOS, PRDM14, TAL1 [PAZAR, DoRothEA confidence D]; ETS1 [JASPAR, PAZAR, DoRothEA confidence C]; FOXA1 [ENCODE-proximal]; NFYB [ReMap, DoRothEA confidence D]; STAT1 [ARACNe-GTEx, PAZAR, DoRothEA confidence D]